# Cell cycle organisation > mitosis and meiosis > chromosome segregation > centromere assembly and maintenance > chromosome passenger complex (CPC) > component INCENP/WYRD

Organism: Triticum turgidum
Source: MapMan bin assignment (PLAZA 5.0)

Genes assigned to this bin (3):
- TRITD5Av1G155080
- TRITD2Av1G206600
- TRITD2Bv1G170360

Identifier: 13.3.2.2.1.2
Parent bin: Cell cycle organisation > mitosis and meiosis > chromosome segregation > centromere assembly and maintenance > chromosome passenger complex (CPC)
